Organism: Saimiri boliviensis boliviensis. Proteins placed by automatic annotation (unreviewed entries).

Sub-pathway: phosphatidylethanolamine from CDP-diacylglycerol
Step 2 of 2: phosphatidylserine decarboxylase (EC 4.1.1.65). Genes: PISD (A0A2K6S3A4)
  a 1,2-diacyl-sn-glycero-3-phospho-L-serine + H(+) = a 1,2-diacyl-sn-glycero-3-phosphoethanolamine + CO2 [RHEA:20828]

Sub-pathway: phosphatidylethanolamine from ethanolamine
Step 2 of 3: ethanolamine-phosphate cytidylyltransferase (EC 2.7.7.14). Genes: ENSSBOG00000019320.1 (A0A2K6SCM0)
  phosphoethanolamine + CTP + H(+) = CDP-ethanolamine + diphosphate [RHEA:24592]

Not placed at a step:
Other members. Genes: ENSSBOG00000009968.1 (A0A2K6S3H5), ENSSBOG00000019320.1 (A0A2K6SCN8)

Pathway: phosphatidylethanolamine biosynthesis (phospholipid metabolism) in Saimiri boliviensis boliviensis.
